RNA biosynthesis > RNA polymerase II-dependent transcription > transcription co-activation > SAGA complex > HAT histone acetyltransferase module > component SGF29
Petunia axillaris, MapMan bin assignment (PLAZA 5.0)

Identifier: 15.3.4.3.1.4
Parent bin: RNA biosynthesis > RNA polymerase II-dependent transcription > transcription co-activation > SAGA complex > HAT histone acetyltransferase module

Genes assigned to this bin (2):
- Peaxi162Scf00420g00131
- Peaxi162Scf00700g00435
